Organism: Zoysia japonica ssp. nagirizaki
Source: MapMan bin assignment (PLAZA 5.0)

Genes assigned to this bin (2):
- Zjn_sc00085.1.g00530.1.sm.mkhc
- Zjn_sc02329.1.g00010.1.am.mkhc

MapMan bin: RNA processing > RNA modification > mRNA methylation > adenosine N6-methylation > adenosine N6-methyltransferase complex > regulatory component FIP37
Identifier: 16.5.8.1.1.3
Parent bin: RNA processing > RNA modification > mRNA methylation > adenosine N6-methylation > adenosine N6-methyltransferase complex
